Cyanoamino acid metabolism - Stenotrophomonas cyclobalanopsidis
KEGG pathway scyc00460
Organism: Stenotrophomonas cyclobalanopsidis (Prokaryotes > Bacteria > other Gammaproteobacteria > Stenotrophomonas)
Projected from a reference pathway through KEGG orthologs, so not all of it need apply to this organism.
Only part of this genome's gene assignments is listed here.
Class: Metabolism > Metabolism of other amino acids

[Reactions]
  3-Cyano-L-alanine => gamma-Glutamyl-beta-cyanoalanine. 3-Cyano-L-alanine + L-Glutamate <=> gamma-Glutamyl-beta-cyanoalanine + H2O (R03970, EC 2.3.2.2). Catalysed by gamma-glutamyltranspeptidase / glutathione hydrolase: ggt (AB1723_03840), ggt (AB1723_11400).
  3-Aminopropiononitrile => gamma-Glutamyl-beta-aminopropiononitrile. 3-Aminopropiononitrile + L-Glutamate <=> gamma-Glutamyl-beta-aminopropiononitrile + H2O (R03971, EC 2.3.2.2). Catalysed by gamma-glutamyltranspeptidase / glutathione hydrolase: ggt.
  Dhurrin => (S)-4-Hydroxymandelonitrile. Dhurrin + H2O <=> (S)-4-Hydroxymandelonitrile + beta-D-Glucose (R10035, EC 3.2.1.21). Catalysed by beta-glucosidase: AB1723_17300.
  Glycine <=> L-Serine. 5,10-Methylenetetrahydrofolate + Glycine + H2O <=> Tetrahydrofolate + L-Serine (R00945, EC 2.1.2.1). Catalysed by glycine hydroxymethyltransferase: glyA (AB1723_18380).
  Prunasin => Mandelonitrile. Prunasin + H2O <=> Mandelonitrile + D-Glucose (R02558, EC 3.2.1.21). Catalysed by beta-glucosidase: AB1723_17300.
  Amygdalin => Prunasin. Prunasin + D-Glucose <=> Amygdalin + H2O (R02985, EC 3.2.1.21). Catalysed by beta-glucosidase: AB1723_17300.
  Lotaustralin => (2R)-2-Hydroxy-2-methylbutanenitrile. Lotaustralin + H2O <=> (2R)-2-Hydroxy-2-methylbutanenitrile + beta-D-Glucose (R10039, EC 3.2.1.21). Catalysed by beta-glucosidase: AB1723_17300.
  Linamarin => Acetone cyanohydrin. Linamarin + H2O <=> Acetone cyanohydrin + beta-D-Glucose (R10040, EC 3.2.1.21). Catalysed by beta-glucosidase: AB1723_17300.
